N(7)-methylguanine-tRNA biosynthesis in Truepera radiovictrix DSM 17093

Class: tRNA modification. Proteins placed by automatic annotation (unreviewed entries).

Member: tRNA (guanine(46)-N(7))-methyltransferase (EC 2.1.1.33). Genes: trmB (Trad_2035, D7CR61)
  guanosine(46) in tRNA + S-adenosyl-L-methionine = N(7)-methylguanosine(46) in tRNA + S-adenosyl-L-homocysteine [RHEA:42708]
